# Virion - Ebolavirus, Lyssavirus and Morbillivirus - Manis javanica (Malayan pangolin)
KEGG pathway mjv03265
Organism: Manis javanica (Malayan pangolin) (Eukaryotes > Animals > Mammals > Pholidota)
Derived from the reference map by orthology, which does not show that the pathway is active here.
Class: Genetic Information Processing > Information processing in viruses

Genes
  NGFR (108391063): tumor necrosis factor receptor superfamily member 16 [K02583]
  108383984: membrane cofactor protein [K04007]
  CHRNA1 (108395367): acetylcholine receptor subunit alpha isoform X1 [K04803]
  NCAM2 (108398807): neural cell adhesion molecule 2 isoform X2 [K06491]
  NCAM1 (108409058): neural cell adhesion molecule 1 isoform X1 [K06491]
  SLAMF1 (108402907): signaling lymphocytic activation molecule family member 1 [K06536]
  CD209 (108402760): CD209 antigen isoform X1 [K06563]
  NECTIN4 (108383517): nectin-4 isoform X1 [K06593]
  108401215: asialoglycoprotein receptor 1 isoform X1 [K10063]
  NPC1 (108401452): NPC intracellular cholesterol transporter 1 isoform X2 [K12385]
